# Acylcarnitine 4-Hexenoylcarnitine (SMP0123338, PW124794)

Organism: Homo sapiens
Category: Metabolic

## Summary
4-Hexenoylcarnitine is an acylcarnitine. The general role of acylcarnitines is to transport acyl-groups, organic acids and fatty acids, from the cytoplasm into the mitochondria so that they can be broken down to produce energy. As part of this process, 4-hexenoic acid is first transported into the cell via the long-chain fatty acid transport protein 1 (FATP1). Once inside the cell it undergoes a reaction to form an acyl-CoA derivative called 4-hexenoyl-CoA. This reaction is facilitated by the long-chain fatty-acid CoA ligase 1 protein, which adds a CoA moiety to appropriate acyl groups. Many acyl-CoA groups will then further react with other zwitterionic compounds such as carnitine (to form acylcarnitines) and amino acids (to form acyl amides). The carnitine needed to form acylcarnitines inside the cell is transported into the cell by the organic cation/carnitine transporter 2. In forming an acylcarnitine derivative, 4-hexenoyl-CoA reacts with L-carnitine to form 4-hexenoylcarnitine. This reaction is catalyzed by carnitine O-palmitoyltransferase. This enzyme resides in the mitochondrial outer membrane. While this reaction takes place, the 4-hexenoylcarnitine is moved into the mitochondrial intermembrane space. Following the reaction, the newly synthesized acylcarnitine is transported into the mitochondrial matrix by a mitochondrial carnitine/acylcarnitine carrier protein found in the mitochondrial inner membrane. Once in the matrix, 4-hexenoylcarnitine can react with the carnitine O-palmitoyltransferase 2 enzyme found in the mitochondrial inner membrane to once again form 4-hexenoyl-CoA and L-carnitine. 4-Hexenoyl-CoA then enters into the mitochondrial beta-oxidation pathway to form aceytl-CoA. Acetyl-CoA can go on to enter the TCA cycle, or it can react with L-carnitine to form L-acetylcarnitine in a reaction catalyzed by Carnitine O-acetyltransferase. This reaction can occur in both directions, and L-acetylcarnitine and CoA can react to form acetyl-CoA and L-carnitine in certain circumstances. Finally, acetyl-CoA in the cytosol can be catalyzed by acetyl-CoA carboxylase 1 to form malonyl-CoA, which inhibits the action of carnitine O-palmitoyltransferase 1, thereby preventing 4-hexenoylcarnitine from forming and thereby preventing it from being transported into the mitochondria.

## Reactions among these elements
1. Malonyl-CoA => Acetyl-CoA + Carbon dioxide; catalyst: Malonyl-CoA decarboxylase, mitochondrial (MLYCD)
2. Acetyl-CoA + L-Carnitine <=> L-Acetylcarnitine + Coenzyme A; catalyst: Carnitine O-acetyltransferase (CRAT)
3. L-Acetylcarnitine + L-Carnitine => Acetyl-CoA + Coenzyme A; catalyst: Carnitine O-acetyltransferase (CRAT)
4. Acetyl-CoA => Malonyl-CoA; catalyst: Acetyl-CoA carboxylase 1 (ACACA)

## Proteins
Carnitine O-palmitoyltransferase 1, liver isoform (CPT1A, P50416); Long-chain fatty acid transport protein 1 (SLC27A1, Q6PCB7); Mitochondrial carnitine/acylcarnitine carrier protein (SLC25A20, O43772); Long-chain-fatty-acid--CoA ligase 1 (ACSL1, P33121); Acetyl-CoA carboxylase 1 (ACACA, Q13085); Malonyl-CoA decarboxylase, mitochondrial (MLYCD, O95822); Carnitine O-palmitoyltransferase 2, mitochondrial (CPT2, P23786); Carnitine O-acetyltransferase (CRAT, P43155); Transporter

## Genes in the diagram
SLC22A5

## Compounds and other labels in the diagram
Acetyl-CoA; Adenosine monophosphate; Adenosine triphosphate; Biotin; Carbon dioxide; Coenzyme A; Fatty Acids; L-Acetylcarnitine; L-Carnitine; Magnesium; Malonyl-CoA; Manganese; Pyrophosphate

## References
PMID 1607358, PMID 8584017, PMID 14702039, PMID 12189492, PMID 7892212